One subsystem of AGORA2 Phascolarctobacterium succinatutens YIT 12067, a genome-scale metabolic model of Phascolarctobacterium succinatutens YIT 12067, version 2.01: 12 reactions and 9 genes.
Reactions are grouped by the subsystem they have in other AGORA2 strains.

1. Deoxyribokinase, EC 2.7.1.15
   ATP + 2-deoxy-D-ribose → 2-deoxy-D-ribose 5-phosphate(2-) + ADP + H+  (cytoplasm)
   Genes: 626939.3.peg.1789
   Rhea 30874; KEGG R02750; MetaNetX MNXR97781

2. 2-Deoxy-D-Ribose 1-Phosphate 1, 5-Phosphomutase Ec:5.4.2.7
   2-Deoxy-D-ribose 1-phosphate ⇌ 2-deoxy-D-ribose 5-phosphate(2-)  (cytoplasm)
   Genes: 626939.3.peg.1392
   MetaNetX MNXR4396

3. Phosphopentomutase, EC 5.4.2.-, 5.4.2.2, 5.4.2.7
   alpha-D-Ribose 1-phosphate ⇌ alpha-D-Ribose 5-phosphate  (cytoplasm)
   Genes: 626939.3.peg.1392
   MetaNetX MNXR103115

4. Phosphoribosylpyrophosphate Synthetase, EC 2.7.6.1
   ATP + alpha-D-Ribose 5-phosphate ⇌ AMP + H+ + 5-Phospho-alpha-D-ribose 1-diphosphate  (cytoplasm)
   Genes: 626939.3.peg.488
   MetaNetX MNXR103215

5. Ribose-5-Phosphate Isomerase, EC 5.3.1.6
   alpha-D-Ribose 5-phosphate ⇌ D-ribulose 5-phosphate(2-)  (cytoplasm)
   Genes: 626939.3.1568_40.peg
   MetaNetX MNXR104084

6. Ribulose 5-Phosphate 3-Epimerase, EC 5.1.3.1
   D-ribulose 5-phosphate(2-) ⇌ D-xylulose 5-phosphate(2-)  (cytoplasm)
   Genes: 626939.3.peg.762
   KEGG R01529; MetaNetX MNXR104083

7. Transketolase, EC 2.2.1.1
   alpha-D-Ribose 5-phosphate + D-xylulose 5-phosphate(2-) ⇌ Glyceraldehyde 3-phosphate + Sedoheptulose 7-phosphate  (cytoplasm)
   Genes: 626939.3.1607_42.peg
   MetaNetX MNXR104868

8. Transaldolase, EC 2.2.1.2
   Glyceraldehyde 3-phosphate + Sedoheptulose 7-phosphate ⇌ D-Erythrose 4-phosphate + D-Fructose 6-phosphate  (cytoplasm)
   Genes: 626939.3.446_41.peg
   KEGG R01827; MetaNetX MNXR104715

9. Sedoheptulose 1,7-bisphosphate D-glyceraldehyde-3-phosphate-lyase, EC 4.1.2.13
   Sedoheptulose 1,7-bisphosphate ⇌ Dihydroxyacetone phosphate + D-Erythrose 4-phosphate  (cytoplasm)
   Genes: 626939.3.peg.78
   MetaNetX MNXR2186

10. Transketolase, EC 2.2.1.1
   D-Erythrose 4-phosphate + D-xylulose 5-phosphate(2-) ⇌ D-Fructose 6-phosphate + Glyceraldehyde 3-phosphate  (cytoplasm)
   Genes: 626939.3.1607_42.peg
   KEGG R01830; MetaNetX MNXR104869

11. ATPSedoheptulose 7-phosphate 1-phosphotransferase, EC 2.7.1.11
   ATP + Sedoheptulose 7-phosphate → ADP + H+ + Sedoheptulose 1,7-bisphosphate  (cytoplasm)
   Genes: 626939.3.peg.972
   MetaNetX MNXR4174

12. Ribokinase, EC 2.7.1.15
   ATP + D-ribose → ADP + H+ + alpha-D-Ribose 5-phosphate  (cytoplasm)
   Genes: 626939.3.peg.1789
   MetaNetX MNXR103431

Subsystem: Pentose phosphate pathway